Phosphatidylinositol phosphate biosynthesis in Mycolicibacterium tokaiense

Class: Phospholipid metabolism. Proteins placed by automatic annotation (unreviewed entries).

Member. Genes: pgsA_1 (NCTC10821_00484, A0A378T844)
  1,2-di-(9Z-octadecenoyl)-sn-glycero-3-cytidine-5'-diphosphate + 1D-myo-inositol 3-phosphate = 1,2-di-(9Z-octadecenoyl)-sn-glycero-3-phospho-(1D-myo-inositol-3-phosphate) + CMP + H(+) [RHEA:61216]
  a CDP-1,2-diacyl-sn-glycerol + 1D-myo-inositol 3-phosphate = a 1,2-diacyl-sn-glycero-3-phospho-(1D-myo-inositol-3-phosphate) + CMP + H(+) [RHEA:60504]
